Alpha-ribazole biosynthesis in Thiothrix caldifontis

Class: Nucleoside biosynthesis. Proteins placed by automatic annotation (unreviewed entries).

Sub-pathway: alpha-ribazole from 5,6-dimethylbenzimidazole
Step 1 of 2: nicotinate-nucleotide--dimethylbenzimidazole phosphoribosyltransferase (EC 2.4.2.21). Genes: cobT (SAMN05660964_00603, A0A1H3X7G7)
  5,6-dimethylbenzimidazole + nicotinate beta-D-ribonucleotide = alpha-ribazole 5'-phosphate + nicotinate + H(+) [RHEA:11196]
